CTP biosynthesis via de novo pathway in Penicillium ucsense

Class: Pyrimidine metabolism. Proteins placed by automatic annotation (unreviewed entries).

Sub-pathway: CTP from UDP
Step 2 of 2: CTP synthase (glutamine hydrolyzing) (EC 6.3.4.2). Genes: PECM_005769 (A0A8J8WIW8)
  UTP + L-glutamine + ATP + H2O = CTP + L-glutamate + ADP + phosphate + 2 H(+) [RHEA:26426]
